# Valine, leucine and isoleucine degradation - Serratia entomophila
KEGG pathway senp00280
Organism: Serratia entomophila (Prokaryotes > Bacteria > Enterobacteria > Serratia)
Derived from the reference map by orthology, which does not show that the pathway is active here.
Only part of this genome's gene assignments is listed here.
Class: Metabolism > Amino acid metabolism

## Reactions
* L-Leucine <=> 4-Methyl-2-oxopentanoate. L-Leucine + 2-Oxoglutarate <=> 4-Methyl-2-oxopentanoate + L-Glutamate (R01090, EC 2.6.1.42). Catalysed by branched-chain amino acid aminotransferase: KHA73_00075.
* Enzyme N6-(dihydrolipoyl)lysine => Enzyme N6-(lipoyl)lysine. Enzyme N6-(dihydrolipoyl)lysine + NAD+ <=> Enzyme N6-(lipoyl)lysine + NADH + H+ (R07618, EC 1.8.1.4). Catalysed by dihydrolipoyl dehydrogenase: lpdA (KHA73_20130), KHA73_23815.
* 2-Methylbut-2-enoyl-CoA => (2S,3S)-3-Hydroxy-2-methylbutanoyl-CoA. (2S,3S)-3-Hydroxy-2-methylbutanoyl-CoA <=> 2-Methylbut-2-enoyl-CoA + H2O (R04204, EC 4.2.1.17). Catalysed by enoyl-CoA hydratase: KHA73_15170; 3-hydroxyacyl-CoA dehydrogenase / enoyl-CoA hydratase / 3-hydroxybutyryl-CoA epimerase: fadJ (KHA73_17015); 3-hydroxyacyl-CoA dehydrogenase / enoyl-CoA hydratase / 3-hydroxybutyryl-CoA epimerase / enoyl-CoA isomerase: fadB (KHA73_22050).
* (2S,3S)-3-Hydroxy-2-methylbutanoyl-CoA <=> 2-Methylacetoacetyl-CoA. (2S,3S)-3-Hydroxy-2-methylbutanoyl-CoA + NAD+ <=> 2-Methylacetoacetyl-CoA + NADH + H+ (R04203, EC 1.1.1.35). Catalysed by 3-hydroxyacyl-CoA dehydrogenase / enoyl-CoA hydratase / 3-hydroxybutyryl-CoA epimerase: fadJ; 3-hydroxyacyl-CoA dehydrogenase / enoyl-CoA hydratase / 3-hydroxybutyryl-CoA epimerase / enoyl-CoA isomerase: fadB.
* 2-Methylacetoacetyl-CoA => Propanoyl-CoA + Acetyl-CoA. Propanoyl-CoA + Acetyl-CoA <=> CoA + 2-Methylacetoacetyl-CoA (R00927, EC 2.3.1.16). Catalysed by acetyl-CoA acyltransferase: fadI (KHA73_17020), fadA (KHA73_22055).
* Acetyl-CoA <=> Acetoacetyl-CoA. 2 Acetyl-CoA <=> CoA + Acetoacetyl-CoA (R00238, EC 2.3.1.16, 2.3.1.9). Catalysed by acetyl-CoA C-acetyltransferase: KHA73_02390; acetyl-CoA acyltransferase: fadI, fadA.
* 2-Methylprop-2-enoyl-CoA => (S)-3-Hydroxyisobutyryl-CoA. 2-Methylprop-2-enoyl-CoA + H2O <=> (S)-3-Hydroxyisobutyryl-CoA (R04224, EC 4.2.1.17). Catalysed by enoyl-CoA hydratase: KHA73_15170; 3-hydroxyacyl-CoA dehydrogenase / enoyl-CoA hydratase / 3-hydroxybutyryl-CoA epimerase: fadJ; 3-hydroxyacyl-CoA dehydrogenase / enoyl-CoA hydratase / 3-hydroxybutyryl-CoA epimerase / enoyl-CoA isomerase: fadB.
* 3-Methylcrotonyl-CoA <=> 3-Hydroxyisovaleryl-CoA. 3-Hydroxyisovaleryl-CoA <=> 3-Methylcrotonyl-CoA + H2O (R04137, EC 4.2.1.17). Catalysed by enoyl-CoA hydratase: KHA73_15170; 3-hydroxyacyl-CoA dehydrogenase / enoyl-CoA hydratase / 3-hydroxybutyryl-CoA epimerase: fadJ; 3-hydroxyacyl-CoA dehydrogenase / enoyl-CoA hydratase / 3-hydroxybutyryl-CoA epimerase / enoyl-CoA isomerase: fadB.
* L-Valine <=> 3-Methyl-2-oxobutanoic acid. L-Valine + 2-Oxoglutarate <=> 3-Methyl-2-oxobutanoic acid + L-Glutamate (R01214, EC 2.6.1.42). Catalysed by branched-chain amino acid aminotransferase: KHA73_00075.
* 2-Methyl-3-oxopropanoate => Propanoyl-CoA. 2-Methyl-3-oxopropanoate + CoA + NAD+ <=> Propanoyl-CoA + CO2 + NADH + H+ (R00922, EC 1.2.1.27). Catalysed by malonate-semialdehyde dehydrogenase (acetylating) / methylmalonate-semialdehyde dehydrogenase: KHA73_00430, KHA73_02550.
* L-Isoleucine <=> (S)-3-Methyl-2-oxopentanoic acid. L-Isoleucine + 2-Oxoglutarate <=> (S)-3-Methyl-2-oxopentanoic acid + L-Glutamate (R02199, EC 2.6.1.42). Catalysed by branched-chain amino acid aminotransferase: KHA73_00075.
* L-3-Aminoisobutanoate <=> (S)-Methylmalonate semialdehyde. L-Alanine + (S)-Methylmalonate semialdehyde <=> Pyruvate + L-3-Aminoisobutanoate (R04187, EC 2.6.1.18). Catalysed by beta-alanine--pyruvate transaminase: KHA73_02555.
